Pathway: Virion - Lassa virus and SFTS virus - Crassostrea virginica (eastern oyster)
KEGG pathway cvn03273
Organism: Crassostrea virginica (eastern oyster) (Eukaryotes > Animals > other Protostomes > Mollusks)
Projected from a reference pathway through KEGG orthologs, so not all of it need apply to this organism.
Class: Genetic Information Processing > Information processing in viruses

[Genes]
111134525: lysosome-associated membrane glycoprotein 1-like [K06528]
111102004: LOW QUALITY PROTEIN: dystroglycan-like [K06265]
111107154: dystroglycan-like [K06265]
111136674: transferrin receptor protein 1-like [K06503]
111118916: LOW QUALITY PROTEIN: myosin heavy chain, non-muscle-like [K10352]
111104097: perlucin-like protein [K06563]
111122895: putative protocadherin beta-18 [K16498]
111124362: LOW QUALITY PROTEIN: protocadherin-7-like [K16498]
111124767: protocadherin-11 X-linked-like [K16498]
111124768: protocadherin-11 X-linked-like [K16498]
111124772: protocadherin-9-like isoform X1 [K16498]
111124773: protocadherin-9-like isoform X1 [K16498]
111125043: protocadherin gamma-A4-like isoform X1 [K16498]
111125045: protocadherin-11 X-linked-like [K16498]
111125349: LOW QUALITY PROTEIN: protocadherin-11 X-linked-like [K16498]
111125405: protocadherin beta-15-like isoform X1 [K16498]
111125406: protocadherin gamma-B7-like [K16498]
111125407: protocadherin gamma-B4-like [K16498]
111125408: LOW QUALITY PROTEIN: protocadherin beta-3-like [K16498]
111125411: protocadherin beta-8-like isoform X1 [K16498]
111125412: protocadherin-11 Y-linked-like [K16498]
111125999: protocadherin-9-like isoform X1 [K16498]
111101181: perlucin-like protein
111104655: perlucin-like protein
111105969: perlucin-like protein
111111961: CD209 antigen-like protein A
111111962: CD209 antigen-like protein A
111112066: perlucin-like protein
111112069: perlucin-like protein
111113757: CD209 antigen-like protein A
111113795: CD209 antigen-like protein A
111114480: CD209 antigen-like protein A
111116129: CD209 antigen-like protein A
111116242: perlucin-like protein
111117704: C-type lectin domain family 4 member F-like
111119895: perlucin-like protein
